One subsystem of Path2Models BMID000000141163, a genome-scale metabolic model of Serratia plymuthica (strain AS9): 1 reaction and 2 genes.
The model assigns no subsystems; reactions are grouped by the KEGG pathway of their KEGG reaction, so a group may be only a fragment of its pathway. Arrows are two-way because the pipeline did not curate directions.

1. Protocatechuate:oxygen 3,4-oxidoreductase (decyclizing), EC 1.13.11.3
   2 H(+) + 3-carboxy-cis,cis-muconate(3-) <-> 3,4-dihydroxybenzoate + dioxygen  (intracellular)
   Genes: pcaH or pcaG

Genes: pcaH, pcaG

Subsystem: Polycyclic aromatic hydrocarbon degradation